One subsystem of AGORA2 Escherichia coli ERR2221398, a genome-scale metabolic model of Escherichia coli ERR2221398, version 2.01: 24 reactions and 36 genes.

reaction | equation | compartment | EC | gene rule | PMID
acetaldehyde dehydrogenase (acetylating) | Acetaldehyde + Coenzyme A + Nicotinamide adenine dinucleotide <=> Acetyl-CoA + proton + Nicotinamide adenine dinucleotide - reduced | cytosol | 1.2.1.10 | ERR2221398.contigs.RAST.CDS.4359 or ERR2221398.contigs.RAST.CDS.1370 | -
Acetyl-CoA:carbon-dioxide ligase (ADP-forming) | Acetyl-CoA + Carboxybiotin-carboxyl-carrier protein => Holocarboxylase (biotin covalent bound to Lys residue of apoC) + Malonyl-CoA | cytosol | 6.4.1.2 | ERR2221398.contigs.RAST.CDS.4244 and ERR2221398.contigs.RAST.CDS.4835 | -
Pyruvate-flavodoxin oxidoreductase (EC 1.2.7.-) | Acetyl-CoA + Carbon dioxide + Reduced ferredoxin <=> Coenzyme A + Oxidized ferredoxin + proton + Pyruvate | cytosol | 1.2.7.1 | ERR2221398.contigs.RAST.CDS.366 | -
D-Lactate Dehydrogenase | D-lactate + Nicotinamide adenine dinucleotide <=> proton + Nicotinamide adenine dinucleotide - reduced + Pyruvate | cytosol | 1.1.1.28 | ERR2221398.contigs.RAST.CDS.4054 or ERR2221398.contigs.RAST.CDS.362 | -
pyruvate formate lyase | Coenzyme A + Pyruvate => Acetyl-CoA + Formate | cytosol | 2.3.1.54 | (ERR2221398.contigs.RAST.CDS.3820 or ERR2221398.contigs.RAST.CDS.2269 or ERR2221398.contigs.RAST.CDS.3271 or ERR2221398.contigs.RAST.CDS.2576) or (ERR2221398.contigs.RAST.CDS.3270 or ERR2221398.contigs.RAST.CDS.2577 or ERR2221398.contigs.RAST.CDS.2270) | -
phosphotransacetylase | Acetyl-CoA + hydrogenphosphate <=> Acetyl phosphate + Coenzyme A | cytosol | 2.3.1.8 | ERR2221398.contigs.RAST.CDS.4225 | -
acetate kinase | Acetate + ATP <=> Acetyl phosphate + ADP | cytosol | 2.7.2.1 | ERR2221398.contigs.RAST.CDS.4224 or ERR2221398.contigs.RAST.CDS.3821 | -
acylphosphatase (2) | Acetyl phosphate + Water => Acetate + proton + hydrogenphosphate | cytosol | 3.6.1.7 | ERR2221398.contigs.RAST.CDS.2507 | -
Formate-hydrogen lyase | Formate + proton => Carbon dioxide + Hydrogen | cytosol | 1.2.1.2, 1.12.1.2 | - | -
pyruvate oxidase | Water + Pyruvate + Ubiquinone-8 => Acetate + Carbon dioxide + Ubiquinol-8 | cytosol | 1.2.2.2 | ERR2221398.contigs.RAST.CDS.2320 | -
2-Oxogluterate synthase | Carbon dioxide + Nicotinamide adenine dinucleotide - reduced + Succinyl-CoA => 2-Oxoglutarate + Coenzyme A + Nicotinamide adenine dinucleotide | cytosol | 1.2.4.2, 1.8.1.4, 2.3.1.61 | ERR2221398.contigs.RAST.CDS.2163 or ERR2221398.contigs.RAST.CDS.2164 | -
alcohol dehydrogenase (glycerol) | D-Glyceraldehyde + proton + Nicotinamide adenine dinucleotide - reduced <=> Glycerol + Nicotinamide adenine dinucleotide | cytosol | 1.1.1.1 | ERR2221398.contigs.RAST.CDS.1370 or ERR2221398.contigs.RAST.CDS.1832 or ERR2221398.contigs.RAST.CDS.106 or ERR2221398.contigs.RAST.CDS.676 or ERR2221398.contigs.RAST.CDS.236 | -
Lactaldehyde Dehydrogenase | Water + (S)-lactaldehyde + Nicotinamide adenine dinucleotide => 2 proton + L-lactate + Nicotinamide adenine dinucleotide - reduced | cytosol | 1.2.1.22 | ERR2221398.contigs.RAST.CDS.235 or ERR2221398.contigs.RAST.CDS.330 | -
L-Lactate dehydrogenase, irreversible | 2 Ferricytochrome c + L-lactate => 2 Ferrocytochrome C + 2 proton + Pyruvate | cytosol | - | ERR2221398.contigs.RAST.CDS.453 | -
L-Lactate dehydrogenase (ubiquinone) | L-lactate + Ubiquinone-8 => Pyruvate + Ubiquinol-8 | cytosol | 1.1.2.3 | ERR2221398.contigs.RAST.CDS.453 | -
L-Lactate dehydrogenase (menaquinone) | L-lactate + Menaquinone 8 => Menaquinol 8 + Pyruvate | cytosol | 1.1.2.3 | ERR2221398.contigs.RAST.CDS.453 | -
Malic Enzyme (NADP) | L-malate + Nicotinamide adenine dinucleotide phosphate => Carbon dioxide + Nicotinamide adenine dinucleotide phosphate - reduced + Pyruvate | cytosol | 1.1.1.40 | ERR2221398.contigs.RAST.CDS.4367 | -
phosphoenolpyruvate carboxylase, reversible | proton + Oxaloacetate + hydrogenphosphate <=> Carbon dioxide + Water + Phosphoenolpyruvate | cytosol | 4.1.1.31 | ERR2221398.contigs.RAST.CDS.3266 | -
Dihydroxyacetone phosphotransferase | glycerone + Phosphoenolpyruvate => Dihydroxyacetone phosphate + Pyruvate | cytosol | 2.7.1.121 | ERR2221398.contigs.RAST.CDS.289 or ERR2221398.contigs.RAST.CDS.289 or ERR2221398.contigs.RAST.CDS.289 or ERR2221398.contigs.RAST.CDS.288 or ERR2221398.contigs.RAST.CDS.289 or ERR2221398.contigs.RAST.CDS.287 | -
Methylglyoxal Synthase | Dihydroxyacetone phosphate => methylglyoxal + hydrogenphosphate | cytosol | 4.2.3.3 | ERR2221398.contigs.RAST.CDS.2513 | -
Lactoylglutathione Lyase | Reduced glutathione + methylglyoxal => (R)-S-lactoylglutathionate(1-) | cytosol | 4.4.1.5 | ERR2221398.contigs.RAST.CDS.2668 | -
Hydroxyacylglutathione Hydrolase | Water + (R)-S-lactoylglutathionate(1-) => Reduced glutathione + proton + D-lactate | cytosol | 3.1.2.6 | ERR2221398.contigs.RAST.CDS.404 | -
D-Lactate dehydrogenase irreversible | 2 Ferricytochrome c + D-lactate => 2 Ferrocytochrome C + 2 proton + Pyruvate | cytosol | 1.1.2.4, 1.1.2.5 | ERR2221398.contigs.RAST.CDS.362 or ERR2221398.contigs.RAST.CDS.4054 | -
D-lactate dehydrogenase | D-lactate + Ubiquinone-8 => Pyruvate + Ubiquinol-8 | cytosol | 1.1.2.4 | ERR2221398.contigs.RAST.CDS.4054 or ERR2221398.contigs.RAST.CDS.362 | -

Genes: ERR2221398.contigs.RAST.CDS.4359, ERR2221398.contigs.RAST.CDS.1370, ERR2221398.contigs.RAST.CDS.4244, ERR2221398.contigs.RAST.CDS.4835, ERR2221398.contigs.RAST.CDS.4224, ERR2221398.contigs.RAST.CDS.3821, ERR2221398.contigs.RAST.CDS.2507, ERR2221398.contigs.RAST.CDS.2163, ERR2221398.contigs.RAST.CDS.2164, ERR2221398.contigs.RAST.CDS.1832, ERR2221398.contigs.RAST.CDS.106, ERR2221398.contigs.RAST.CDS.676, ERR2221398.contigs.RAST.CDS.236, ERR2221398.contigs.RAST.CDS.289, ERR2221398.contigs.RAST.CDS.288, ERR2221398.contigs.RAST.CDS.287, ERR2221398.contigs.RAST.CDS.362, ERR2221398.contigs.RAST.CDS.4054, ERR2221398.contigs.RAST.CDS.404, ERR2221398.contigs.RAST.CDS.235, ERR2221398.contigs.RAST.CDS.330, ERR2221398.contigs.RAST.CDS.2668, ERR2221398.contigs.RAST.CDS.453, ERR2221398.contigs.RAST.CDS.4367, ERR2221398.contigs.RAST.CDS.2513, ERR2221398.contigs.RAST.CDS.3820, ERR2221398.contigs.RAST.CDS.2269, ERR2221398.contigs.RAST.CDS.3271, ERR2221398.contigs.RAST.CDS.2576, ERR2221398.contigs.RAST.CDS.3270, ERR2221398.contigs.RAST.CDS.2577, ERR2221398.contigs.RAST.CDS.2270, ERR2221398.contigs.RAST.CDS.366, ERR2221398.contigs.RAST.CDS.2320, ERR2221398.contigs.RAST.CDS.3266, ERR2221398.contigs.RAST.CDS.4225

Subsystem: Pyruvate metabolism